Mycobacterium phage MaryBeth
============================

Carbohydrate-active enzymes of this genome, by CAZy family (locus or protein name [GenBank protein]).
Taxonomy ID: 2762423
Lineage: Viruses; Duplodnaviria; Heunggongvirae; Uroviricota; Caudoviricetes; Caudoviricetes incertae sedis; Fromanvirus; unclassified Fromanvirus
Glycoside Hydrolases (GH) in 1 proteins

GH19
  SEA_MARYBETH_9 [QNJ55716.1]